Plant reproduction > flowering > floral meristem identity control > regulatory protein (LMI1)
Lotus japonicus, MapMan bin assignment (MapMan store resource 543)

Identifier: 28.1.4.7
Parent bin: Plant reproduction > flowering > floral meristem identity control

Genes assigned to this bin (2):
- lotjagi2g1v0248000
- lotjagi5g1v0089500
